Organism: Seonamhaeicola algicola. Proteins placed by automatic annotation (unreviewed entries).

Member: beta-ketoacyl-[acyl-carrier-protein] synthase III (EC 2.3.1.180). Genes: FUA26_08400 (A0A5C7AWK1), fabH (FUA26_03730, A0A5C7B300)
  malonyl-[ACP] + acetyl-CoA + H(+) = 3-oxobutanoyl-[ACP] + CO2 + CoA [RHEA:12080]
Member: 3-oxoacyl-[acyl-carrier-protein] reductase (EC 1.1.1.100). Genes: fabG (FUA26_06065, A0A5C7ATB1)
  a (3R)-hydroxyacyl-[ACP] + NADP(+) = a 3-oxoacyl-[ACP] + NADPH + H(+) [RHEA:17397]
Member: beta-ketoacyl-[acyl-carrier-protein] synthase I (EC 2.3.1.41); beta-ketoacyl-[acyl-carrier-protein] synthase II (EC 2.3.1.179). Genes: fabF (FUA26_03475, A0A5C7AW38)
  a fatty acyl-[ACP] + malonyl-[ACP] + H(+) = a 3-oxoacyl-[ACP] + holo-[ACP] + CO2 [RHEA:22836]
  (9Z)-hexadecenoyl-[ACP] + malonyl-[ACP] + H(+) = 3-oxo-(11Z)-octadecenoyl-[ACP] + holo-[ACP] + CO2 [RHEA:55040]
Other members. Genes: accB (FUA26_03725, A0A5C7AXV1), acpP (FUA26_03480, A0A5C7AZF8)

Pathway: fatty acid biosynthesis (lipid metabolism) in Seonamhaeicola algicola.
